S-adenosylmethioninamine biosynthesis in Mycolicibacterium llatzerense

Class: Amine and polyamine biosynthesis. Proteins placed by automatic annotation (unreviewed entries).

Sub-pathway: S-adenosylmethioninamine from S-adenosyl-L-methionine
Step 1 of 1: adenosylmethionine decarboxylase (EC 4.1.1.50). Genes: speE (TL10_10160, A0A0D1LMN9)
  S-adenosyl-L-methionine + H(+) = S-adenosyl 3-(methylsulfanyl)propylamine + CO2 [RHEA:15981]
